RNA processing > pre-mRNA splicing > U2-type-intron-specific major spliceosome > U2 small nuclear ribonucleoprotein particle (snRNP) > protein factor (U2A)
Glycine max, MapMan bin assignment (PLAZA 5.0)

Identifier: 16.2.1.2.1
Parent bin: RNA processing > pre-mRNA splicing > U2-type-intron-specific major spliceosome > U2 small nuclear ribonucleoprotein particle (snRNP)

Genes assigned to this bin (2):
- LOC100779162 (U2 small nuclear ribonucleoprotein A'-like)
- LOC100803110 (U2 small nuclear ribonucleoprotein A'-like)
